EMBL GEMs Caldisalinibacter kiritimatiensis L21 TH D2: Murein Biosynthesis
Organism: Caldisalinibacter kiritimatiensis L21 TH D2
3 reactions and 2 genes.
The model file names no subsystems; reactions are grouped by the subsystem or pathway that their identifiers have in BiGG, VMH, KEGG or MetaCyc, so a group may be only a fragment of its pathway.

reaction | equation | compartment | EC | gene rule | PMID
MPTG: Murein polymerizing transglycosylase | 2 Undecaprenyl-diphospho-N-acetylmuramoyl-(N-acetylglucosamine)-L-ala-D-glu-meso-2,6-diaminopimeloyl-D-ala-D-ala [cytosol] -> 2 H+ [cytosol] + 2 Undecaprenyl diphosphate [cytosol] + Two linked disacharide pentapeptide murein units (uncrosslinked, middle of chain) [periplasm] | several | - | WP_006308825.1 | -
MCTP1Bpp: Murein crosslinking transpeptidase 1B:(A2pm->A2pm) (periplasm) | Two linked disacharide pentapeptide murein units (uncrosslinked, middle of chain) -> D-Alanyl-D-alanine + Two disacharide linked murein units, pentapeptide corsslinked tripeptide (A2pm->A2pm) (middle of chain) | periplasm | - | WP_006314615.1 | -
MLDCP3App: Murein L,D-carboxypeptidase (murein5px3p) (periplasm) | H2O + Two disacharide linked murein units, pentapeptide corsslinked tripeptide (A2pm->A2pm) (middle of chain) -> D-Alanyl-D-alanine + Two disacharide linked murein units, tripeptide crosslinked tripeptide (A2pm->A2pm) (middle of chain) | periplasm | 3.4.17.13 | - | -